CTP biosynthesis via de novo pathway in Solibacillus silvestris StLB046

Class: Pyrimidine metabolism. Proteins placed by automatic annotation (unreviewed entries).

Sub-pathway: UDP from UMP (UMPK route)
Step 1 of 1: UMP kinase (EC 2.7.4.22). Genes: pyrH (SSIL_2964, F2F2T9)
  UMP + ATP = UDP + ADP [RHEA:24400]

Sub-pathway: CTP from UDP
Step 2 of 2: CTP synthase (glutamine hydrolyzing) (EC 6.3.4.2). Genes: pyrG (SSIL_3400, F2F764)
  UTP + L-glutamine + ATP + H2O = CTP + L-glutamate + ADP + phosphate + 2 H(+) [RHEA:26426]
  UTP + NH4(+) + ATP = CTP + ADP + phosphate + 2 H(+) [RHEA:16597]
  L-glutamine + H2O = L-glutamate + NH4(+) [RHEA:15889]
